Pathway: Amino sugar and nucleotide sugar metabolism - Actinomyces respiraculi
KEGG pathway arep00520
Organism: Actinomyces respiraculi (Prokaryotes > Bacteria > Actinomycetota > Actinomyces)
Derived from the reference map by orthology, which does not show that the pathway is active here.
Class: Metabolism > Glycan biosynthesis and metabolism

[UDP-Glc biosynthesis, Glc => UDP-Glc (module M00549, complete in this genome)]
1) alpha-D-Glucose => alpha-D-Glucose 6-phosphate. ATP + alpha-D-Glucose <=> ADP + alpha-D-Glucose 6-phosphate (R01786, EC 2.7.1.2). Catalysed by glucokinase: ID810_03040, ID810_08595, ID810_11025. Alternatively: Polyphosphate + alpha-D-Glucose <=> Polyphosphate + alpha-D-Glucose 6-phosphate (R02189, EC 2.7.1.63). Catalysed by polyphosphate glucokinase: ID810_07595, ID810_09435.
2) alpha-D-Glucose 6-phosphate <=> D-Glucose 1-phosphate. D-Glucose 1-phosphate <=> alpha-D-Glucose 6-phosphate (R00959, EC 5.4.2.2). Catalysed by phosphoglucomutase: ID810_00290.
3) D-Glucose 1-phosphate <=> UDP-glucose. UTP + D-Glucose 1-phosphate <=> Diphosphate + UDP-glucose (R00289, EC 2.7.7.9). Catalysed by UTP--glucose-1-phosphate uridylyltransferase: ID810_06590.

[GDP-Man biosynthesis, Fru-6P => GDP-Man (module M01000, complete in this genome)]
1) D-Fructose 6-phosphate <=> D-Mannose 6-phosphate. D-Mannose 6-phosphate <=> D-Fructose 6-phosphate (R00772, EC 5.3.1.8). Catalysed by mannose-6-phosphate isomerase: manA (ID810_02380).
2) D-Mannose 6-phosphate <=> D-Mannose 1-phosphate (R01818, EC 5.4.2.8). Catalysed by phosphomannomutase: ID810_04060.
3) D-Mannose 1-phosphate <=> GDP-mannose. GTP + D-Mannose 1-phosphate <=> Diphosphate + GDP-mannose (R00885, EC 2.7.7.13). Catalysed by mannose-1-phosphate guanylyltransferase: ID810_03995.

[UDP-Galf biosynthesis, UDP-Glc => UDP-Galf (module M01004, complete in this genome)]
1) UDP-glucose <=> UDP-alpha-D-galactose (R00291, EC 5.1.3.2). Catalysed by UDP-glucose 4-epimerase: galE (ID810_02140).
2) UDP-alpha-D-galactose <=> UDP-alpha-D-galactofuranose (R00505, EC 5.4.99.9). Catalysed by UDP-galactopyranose mutase: glf (ID810_02235).

[UDP-MurNAc biosynthesis, Fru-6P => UDP-MurNAc (module M00995, partly present)]
1) D-Fructose 6-phosphate => D-Glucosamine 6-phosphate. L-Glutamine + D-Fructose 6-phosphate <=> L-Glutamate + D-Glucosamine 6-phosphate (R00768, EC 2.6.1.16). Catalysed by glutamine---fructose-6-phosphate transaminase (isomerizing): glmS (ID810_09400).
2) D-Glucosamine 6-phosphate <=> alpha-D-Glucosamine 1-phosphate. alpha-D-Glucosamine 1-phosphate <=> D-Glucosamine 6-phosphate (R02060, EC 5.4.2.10). Catalysed by phosphoglucosamine mutase: ID810_09415.
3) alpha-D-Glucosamine 1-phosphate => N-Acetyl-alpha-D-glucosamine 1-phosphate. Reaction R05332. No gene is listed for this step.
4) N-Acetyl-alpha-D-glucosamine 1-phosphate => UDP-N-acetyl-alpha-D-glucosamine. Reaction R00416. No gene is listed for this step.
5) UDP-N-acetyl-alpha-D-glucosamine => UDP-N-acetyl-3-(1-carboxyvinyl)-D-glucosamine. Phosphoenolpyruvate + UDP-N-acetyl-alpha-D-glucosamine <=> UDP-N-acetyl-3-(1-carboxyvinyl)-D-glucosamine + Orthophosphate (R00660, EC 2.5.1.7). Catalysed by UDP-N-acetylglucosamine 1-carboxyvinyltransferase: murA (ID810_08025).
6) UDP-N-acetyl-3-(1-carboxyvinyl)-D-glucosamine => UDP-N-acetylmuramate. UDP-N-acetylmuramate + NAD+ <=> UDP-N-acetyl-3-(1-carboxyvinyl)-D-glucosamine + NADH + H+ (R03191, EC 1.3.1.98). Catalysed by UDP-N-acetylmuramate dehydrogenase: ID810_09900. Alternatively: UDP-N-acetylmuramate + NADP+ <=> UDP-N-acetyl-3-(1-carboxyvinyl)-D-glucosamine + NADPH + H+ (R03192, EC 1.3.1.98). Catalysed by UDP-N-acetylmuramate dehydrogenase: ID810_09900.

[Further reactions]
  UDP-glucose => UDP-glucuronate. UDP-glucose + H2O + 2 NAD+ <=> UDP-glucuronate + 2 NADH + 2 H+ (R00286, EC 1.1.1.22). Catalysed by UDPglucose 6-dehydrogenase: ID810_07695.
  alpha-D-Galactose => alpha-D-Galactose 1-phosphate. ATP + alpha-D-Galactose <=> ADP + alpha-D-Galactose 1-phosphate (R01092, EC 2.7.1.6). Catalysed by galactokinase: ID810_01875, galK (ID810_03980).
  D-Glucosamine 6-phosphate => D-Fructose 6-phosphate. D-Glucosamine 6-phosphate + H2O <=> D-Fructose 6-phosphate + Ammonia (R00765, EC 3.5.99.6). Catalysed by glucosamine-6-phosphate deaminase: nagB (ID810_08570).
  UDP-N-acetyl-alpha-D-glucosamine <=> UDP-N-acetyl-D-mannosamine (R00420, EC 5.1.3.14). Catalysed by UDP-N-acetylglucosamine 2-epimerase (non-hydrolysing): wecB (ID810_02195), wecB (ID810_03865).
  N-Acetyl-D-mannosamine 6-phosphate <=> N-Acetyl-D-glucosamine 6-phosphate. N-Acetyl-D-glucosamine 6-phosphate <=> N-Acetyl-D-mannosamine 6-phosphate (R02087, EC 5.1.3.9). Catalysed by N-acylglucosamine-6-phosphate 2-epimerase: ID810_08590.
  N-Acetyl-D-glucosamine 6-phosphate => D-Glucosamine 6-phosphate. N-Acetyl-D-glucosamine 6-phosphate + H2O <=> D-Glucosamine 6-phosphate + Acetate (R02059, EC 3.5.1.25). Catalysed by N-acetylglucosamine-6-phosphate deacetylase: ID810_08720.
  N-Acetyl-D-glucosamine => N-Acetyl-D-glucosamine 6-phosphate. Protein N(pi)-phospho-L-histidine + N-Acetyl-D-glucosamine <=> Protein histidine + N-Acetyl-D-glucosamine 6-phosphate (R05199, EC 2.7.1.193). Catalysed by sugar PTS system EIIA component: ID810_04240; N-acetylglucosamine PTS system EIICBA or EIICB component: ID810_04255.
  Chitobiose => N-Acetyl-D-glucosamine. Chitobiose + H2O <=> 2 N-Acetyl-D-glucosamine (R00022, EC 3.2.1.52). Catalysed by beta-N-acetylhexosaminidase: ID810_10605; hexosaminidase: ID810_07505, ID810_09485, ID810_11945.
  N-Acetylmuramate => N-Acetylmuramic acid 6-phosphate. N-Acetylmuramate + Protein N(pi)-phospho-L-histidine <=> N-Acetylmuramic acid 6-phosphate + Protein histidine (R08559, EC 2.7.1.192). Catalysed by sugar PTS system EIIA component: ID810_04240.
  alpha-D-Glucose 6-phosphate <=> beta-D-Fructose 6-phosphate (R02740, EC 5.3.1.9). Catalysed by glucose-6-phosphate isomerase: pgi (ID810_06465).
  alpha-D-Glucose 6-phosphate <=> D-Fructose 6-phosphate (R13199, EC 5.3.1.9). Catalysed by glucose-6-phosphate isomerase: pgi.
  D-Glucose 1-phosphate <=> ADP-glucose. ATP + D-Glucose 1-phosphate <=> Diphosphate + ADP-glucose (R00948, EC 2.7.7.27). Catalysed by glucose-1-phosphate adenylyltransferase: ID810_07025.
  D-Glucose 1-phosphate => dTDP-glucose. dTTP + D-Glucose 1-phosphate <=> Diphosphate + dTDP-glucose (R02328, EC 2.7.7.24). Catalysed by glucose-1-phosphate thymidylyltransferase: ID810_01880, rfbA (ID810_02375).
  1,4-beta-D-Xylan => D-Xylose. D-Xylose + 1,4-beta-D-Xylan <=> 1,4-beta-D-Xylan + H2O (R01433, EC 3.2.1.37). Catalysed by xylan 1,4-beta-xylosidase: ID810_11130.
  UDP-L-arabinose <=> UDP-L-arabinofuranose (R09009, EC 5.4.99.9). Catalysed by UDP-galactopyranose mutase: glf.
  Arabinan => L-Arabinose. Arabinan + H2O <=> Arabinan + L-Arabinose (R01762, EC 3.2.1.55). Catalysed by alpha-L-arabinofuranosidase: ID810_10045.
  D-Fructose => D-Fructose 6-phosphate. ATP + D-Fructose <=> ADP + D-Fructose 6-phosphate (R00760, EC 2.7.1.4). Catalysed by fructokinase: ID810_01510.
  D-Glucose => alpha-D-Glucose 6-phosphate. Protein N(pi)-phospho-L-histidine + D-Glucose <=> Protein histidine + alpha-D-Glucose 6-phosphate (R02738, EC 2.7.1.199). Catalysed by sugar PTS system EIIA component: ID810_04240.

[Modules complete in this genome]
  UDP-Glc biosynthesis, Glc => UDP-Glc (M00549)
  UDP-Galf biosynthesis, UDP-Glc => UDP-Galf (M01004)
  GDP-Man biosynthesis, Fru-6P => GDP-Man (M01000)
